MapMan bin: Protein modification > phosphorylation > protein aspartate phosphatase superfamily > FCP phosphatase families > subcluster D phosphatase
Species: Ceratophyllum demersum
Database: MapMan bin assignment (PLAZA 5.0)
Identifier: 18.4.26.1.2
Parent bin: Protein modification > phosphorylation > protein aspartate phosphatase superfamily > FCP phosphatase families

Genes assigned to this bin (2):
- CDE03G0385
- CDE04G2396
